Organism: Chenopodium quinoa
Source: MapMan bin assignment (PLAZA 5.0)

Genes assigned to this bin (8):
LOC110692301, AUR62012755, LOC110681827, LOC110731146, LOC110730296, LOC110732418, LOC110694640, AUR62021344

MapMan bin: Protein homeostasis > proteolysis > serine-type peptidase activities > S8-class protease (subtilisin) families > protease (SBT2)
Identifier: 19.4.2.1.2
Parent bin: Protein homeostasis > proteolysis > serine-type peptidase activities > S8-class protease (subtilisin) families
